L-phenylalanine biosynthesis in Pseudoxanthomonas suwonensis

Class: Amino-acid biosynthesis. Proteins placed by automatic annotation (unreviewed entries).

Sub-pathway: phenylpyruvate from prephenate
Step 1 of 1: prephenate dehydratase (EC 4.2.1.51); chorismate mutase (EC 5.4.99.5). Genes: WQ53_14825 (A0A0E3UP84)
  prephenate + H(+) = 3-phenylpyruvate + CO2 + H2O [RHEA:21648]
  chorismate = prephenate [RHEA:13897]
